A KEGG organism pathway
Organism: Acidipropionibacterium jensenii (Prokaryotes > Bacteria > Actinomycetota > Acidipropionibacterium)
Derived from the reference map by orthology, which does not show that the pathway is active here.
Only part of this genome's gene assignments is listed here.

Reactions
- Acrylamide => Acrylic acid. Acrylic acid + Ammonia <=> Acrylamide + H2O (R05551, EC 3.5.1.4). Catalysed by amidase: C0Z10_10830.
- 2-Phenylacetamide => Phenylacetic acid. 2-Phenylacetamide + H2O <=> Phenylacetic acid + Ammonia (R02540, EC 3.5.1.4). Catalysed by amidase: C0Z10_10830.

This pathway is Styrene degradation - Acidipropionibacterium jensenii.
KEGG pathway aji00643
Class: Metabolism > Xenobiotics biodegradation and metabolism
